Pathway: Homologous recombination - Metamycoplasma phocicerebrale
KEGG pathway mphc03440
Organism: Metamycoplasma phocicerebrale (Prokaryotes > Bacteria > Mycoplasmatota > Metamycoplasma)
Genes are placed on KEGG's reference pathway by orthology. The organism may not use every step.
Class: Genetic Information Processing > Replication and repair

Genes:
DMC14_000450: single-stranded DNA-binding protein [K03111]
recO (DMC14_002420): DNA repair protein RecO [K03584]
recR (DMC14_001270): recombination protein RecR [K06187]
recA (DMC14_001555): recombinase RecA [K03553]
ruvA (DMC14_001730): Holliday junction branch migration protein RuvA [K03550]
ruvB (DMC14_001735): Holliday junction branch migration DNA helicase RuvB [K03551; EC 5.6.2.4]
DMC14_002795: DUF2075 domain-containing protein [K03581; EC 3.1.11.5]
dnaE (DMC14_000585): DNA polymerase III subunit alpha [K02337; EC 2.7.7.7]
DMC14_002280: PolC-type DNA polymerase III [K03763; EC 2.7.7.7]
dnaN (DMC14_001055): DNA polymerase III subunit beta [K02338; EC 2.7.7.7]
dnaX (DMC14_001280): DNA polymerase III subunit gamma/tau [K02343; EC 2.7.7.7]
DMC14_001835: DNA polymerase III subunit delta [K02340; EC 2.7.7.7]
DMC14_001260: DNA polymerase III [K02341; EC 2.7.7.7]
